Thiamine diphosphate biosynthesis in Schleiferia thermophila

Class: Cofactor biosynthesis. Proteins placed by automatic annotation (unreviewed entries).

Sub-pathway: thiamine diphosphate from thiamine phosphate
Step 1 of 1: thiamine-phosphate kinase (EC 2.7.4.16). Genes: thiL (DES35_103154, A0A369A1U2)
  thiamine phosphate + ATP = thiamine diphosphate + ADP [RHEA:15913]
